Organism: Solanum lycopersicum
Source: MapMan bin assignment (MapMan store resource 539)

Genes assigned to this bin (1):
- Solyc04g077790

MapMan bin: RNA biosynthesis > RNA polymerase II-dependent transcription > RNA polymerase-II assembly and nuclear import > nuclear import factor (GPN2/QQT1)
Identifier: 15.3.1.4
Parent bin: RNA biosynthesis > RNA polymerase II-dependent transcription > RNA polymerase-II assembly and nuclear import
